Malonyl-CoA biosynthesis in Bythopirellula goksoeyrii

Class: Lipid metabolism. Proteins placed by automatic annotation (unreviewed entries).

Sub-pathway: malonyl-CoA from acetyl-CoA
Step 1 of 1: biotin carboxylase (EC 6.3.4.14). Genes: accC (Pr1d_39260, A0A5B9QR54)
  N(6)-biotinyl-L-lysyl-[protein] + hydrogencarbonate + ATP = N(6)-carboxybiotinyl-L-lysyl-[protein] + ADP + phosphate + H(+) [RHEA:13501]
Step 1 of 1: acetyl-CoA carboxytransferase (EC 2.1.3.15). Genes: accA (Pr1d_03750, A0A5B9Q2A5), accD (Pr1d_05150, A0A5B9Q2P4)
  N(6)-carboxybiotinyl-L-lysyl-[protein] + acetyl-CoA = N(6)-biotinyl-L-lysyl-[protein] + malonyl-CoA [RHEA:54728]
